Pathway: Cobalamin transport and metabolism - Thermococcus indicus
KEGG pathway tic04980
Organism: Thermococcus indicus (Prokaryotes > Archaea > Methanobacteriota > Thermococcus)
Derived from the reference map by orthology, which does not show that the pathway is active here.
Class: Organismal Systems > Digestive system

Interactions and regulation (reference wiring, genes placed by orthology):
FH039_07450 [MMAB] activates Cob(II)alamin by binding.
Cobamide coenzyme binds meaB.

Genes:
FH039_07450: cob(I)yrinic acid a,c-diamide adenosyltransferase [K00798; EC 2.5.1.17]
meaB (FH039_09230): methylmalonyl Co-A mutase-associated GTPase MeaB [K07588; EC 3.6.5.-]
